L-lysine biosynthesis via AAA pathway in Marivivens niveibacter

Class: Amino-acid biosynthesis. Proteins placed by automatic annotation (unreviewed entries).

Sub-pathway: L-lysine from L-alpha-aminoadipate (fungal route)
Step 3 of 3: saccharopine dehydrogenase (NAD(+), L-lysine-forming) (EC 1.5.1.7). Genes: BVC71_08650 (A0A251X035)
  L-saccharopine + NAD(+) + H2O = L-lysine + 2-oxoglutarate + NADH + H(+) [RHEA:12440]
